Organism: Physcomitrium patens
Source: MapMan bin assignment (PLAZA 5.0)

Genes assigned to this bin (6):
LOC112276485, LOC112293204, LOC112275523, LOC112275544, LOC112275804, LOC112287216

MapMan bin: Lipid metabolism > glycerolipid biosynthesis > diacylglycerol > phosphatidate phosphatase (LPP-alpha)
Identifier: 5.2.2.1
Parent bin: Lipid metabolism > glycerolipid biosynthesis > diacylglycerol
